Glycolysis in Sulfurisoma sediminicola

Class: Carbohydrate degradation. Proteins placed by automatic annotation (unreviewed entries).

Sub-pathway: D-glyceraldehyde 3-phosphate and glycerone phosphate from D-glucose
Step 2 of 4: glucose-6-phosphate isomerase (EC 5.3.1.9). Genes: pgi (DFR35_0384, A0A497XJ02)
  alpha-D-glucose 6-phosphate = beta-D-fructose 6-phosphate [RHEA:11816]
Step 3 of 4: diphosphate--fructose-6-phosphate 1-phosphotransferase (EC 2.7.1.90). Genes: pfp (DFR35_2648, A0A497X9E7)
  beta-D-fructose 6-phosphate + diphosphate = beta-D-fructose 1,6-bisphosphate + phosphate + H(+) [RHEA:13613]
Step 3 of 4: 6-phosphofructokinase (EC 2.7.1.11). Genes: pfkA (DFR35_2830, A0A497X8R3)
  beta-D-fructose 6-phosphate + ATP = beta-D-fructose 1,6-bisphosphate + ADP + H(+) [RHEA:16109]
Step 4 of 4: fructose-bisphosphate aldolase (EC 4.1.2.13). Genes: DFR35_0264 (A0A497XK10)
  beta-D-fructose 1,6-bisphosphate = D-glyceraldehyde 3-phosphate + dihydroxyacetone phosphate [RHEA:14729]

Sub-pathway: D-glyceraldehyde 3-phosphate from glycerone phosphate
Step 1 of 1: triose-phosphate isomerase (EC 5.3.1.1). Genes: tpiA (DFR35_2107, A0A497XAB6)
  D-glyceraldehyde 3-phosphate = dihydroxyacetone phosphate [RHEA:18585]

Sub-pathway: pyruvate from D-glyceraldehyde 3-phosphate
Step 2 of 5: phosphoglycerate kinase (EC 2.7.2.3). Genes: pgk (DFR35_0262, A0A497XIL1)
  (2R)-3-phosphoglycerate + ATP = (2R)-3-phospho-glyceroyl phosphate + ADP [RHEA:14801]
Step 3 of 5: phosphoglycerate mutase (2,3-diphosphoglycerate-dependent) (EC 5.4.2.11); phosphoglycerate mutase (2,3-diphosphoglycerate-independent) (EC 5.4.2.12). Genes: gpmA (DFR35_0786, A0A497XJV5), gpmA (DFR35_0357, A0A497XK92)
  (2R)-2-phosphoglycerate = (2R)-3-phosphoglycerate [RHEA:15901]
Step 4 of 5: phosphopyruvate hydratase (EC 4.2.1.11). Genes: eno (DFR35_1218, A0A497XD08)
  (2R)-2-phosphoglycerate = phosphoenolpyruvate + H2O [RHEA:10164]
Step 5 of 5: pyruvate kinase (EC 2.7.1.40). Genes: DFR35_0263 (A0A497XIP1)
  pyruvate + ATP = phosphoenolpyruvate + ADP + H(+) [RHEA:18157]
